Leptospira interrogans serovar Manilae UP-MMC-NIID LP
=====================================================

Carbohydrate-active enzymes of this genome, by CAZy family (locus or protein name [GenBank protein]).
Taxonomy ID: 214675
Lineage: cellular organisms; Bacteria; Pseudomonadati; Spirochaetota; Leptospiria; Leptospirales; Leptospiraceae; Leptospira; Leptospira interrogans
Glycoside Hydrolases (GH) in 15 proteins; GlycosylTransferases (GT) in 48 proteins; Carbohydrate Esterases (CE) in 1 proteins; Carbohydrate-Binding Modules (CBM) in 6 proteins

GH3 (1): LIMLP_06895 [AKP25695.1]
GH5 (1): LIMLP_18830 [AKP28092.1]
GH13 (1): LIMLP_11360 [AKP27799.1]
GH18 (2): LIMLP_08540 [AKP25986.1]; LIMLP_02275 [AKP24886.1]
GH23 (2): LIMLP_03315 [AKP25072.1]; LIMLP_19130 [AKP28143.1]
GH25 (1): LIMLP_05165 [AKP25387.1]
GH31 (1): LIMLP_05400 [AKP25430.1]
GH36 (1): LIMLP_05525 [AKP25450.1]
GH42 (1): LIMLP_00165 [AKP24506.1]
GH102 (1): LIMLP_01540 [AKP24754.1]
GH171 (2): LIMLP_09355 [AKP26132.1]; LIMLP_02330 [AKP24897.1]
GHnc (1): LIMLP_17485 [AKP27549.1]
GT2 (17): LIMLP_10535 [AKP26331.1]; LIMLP_02640 [AKP24952.1]; LIMLP_09605 [AKP26172.1]; LIMLP_10505 [AKP26325.1]; LIMLP_10800 [AKP26381.1]; LIMLP_04945 [AKP25352.1]; LIMLP_15480 [AKP27189.1]; LIMLP_10500 [AKP26324.1]; LIMLP_10530 [AKP26330.1]; LIMLP_09520 [AKP26156.1]; LIMLP_05285 [AKP25410.1]; LIMLP_09075 [AKP26083.1]; LIMLP_10635 [AKP26350.1]; LIMLP_06365 [AKP25595.1]; LIMLP_10540 [AKP26332.1]; LIMLP_02705 [AKP24963.1]; LIMLP_10495 [AKP26323.1]
GT4 (11): LIMLP_17380 [AKP27529.1]; LIMLP_01055 [AKP24668.1]; LIMLP_14815 [AKP27072.1]; LIMLP_10585 [AKP26341.1]; LIMLP_08700 [AKP26013.1]; LIMLP_01060 [AKP24669.1]; LIMLP_10605 [AKP26345.1]; LIMLP_14640 [AKP27045.1]; LIMLP_07950 [AKP25881.1]; LIMLP_01065 [AKP24670.1]; LIMLP_18670 [AKP28062.1]
GT9 (2): LIMLP_08695 [AKP27744.1]; LIMLP_06440 [AKP27709.1]
GT19 (1): LIMLP_12915 [AKP26747.1]
GT26 (1): LIMLP_09540 [AKP26160.1]
GT28 (1): LIMLP_09260 [AKP26116.1]
GT30 (1): LIMLP_11320 [AKP26467.1]
GT51 (6): LIMLP_13110 [AKP26782.1]; LIMLP_13245 [AKP26805.1]; LIMLP_15065 [AKP27112.1]; LIMLP_01410 [AKP24728.1]; LIMLP_12360 [AKP26648.1]; LIMLP_08630 [AKP26002.1]
GT89 (1): LIMLP_09585 [AKP26169.1]
GT119 (2): LIMLP_06175 [AKP25562.1]; LIMLP_09265 [AKP26117.1]
GT121 (2): LIMLP_08705 [AKP26014.1]; LIMLP_09080 [AKP26084.1]
GTnc (3): LIMLP_10565 [AKP26337.1]; LIMLP_10555 [AKP26335.1]; LIMLP_18665 [AKP28186.1]
CE11 (1): LIMLP_07980 [AKP27733.1]
CBM50 (4): LIMLP_17195 [AKP27496.1]; LIMLP_04810 [AKP25331.1]; LIMLP_07655 [AKP27726.1]; LIMLP_16440 [AKP27357.1]
CBM50+CBM50 (1): LIMLP_13120 [AKP26784.1]
CBMnc (1): LIMLP_09920 [AKP26224.1]